Organism: Oryza glaberrima
Source: PlantRegMap

Genes with the motif in their promoter (897):
EPlOGLG00000000155, EPlOGLG00000000194, EPlOGLG00000000713, EPlOGLG00000000714, EPlOGLG00000000715, EPlOGLG00000000716, EPlOGLG00000000722, EPlOGLG00000000724, EPlOGLG00000000728, EPlOGLG00000000732, EPlOGLG00000000745, EPlOGLG00000000751, EPlOGLG00000000754, EPlOGLG00000000949, EPlOGLG00000001103, EPlOGLG00000001356, EPlOGLG00000001486, EPlOGLG00000001508, EPlOGLG00000001611, EPlOGLG00000001748, EPlOGLG00000001849, EPlOGLG00000001924, EPlOGLG00000002018, EPlOGLG00000002022, EPlOGLG00000002127,
EPlOGLG00000002305, EPlOGLG00000002374, EPlOGLG00000002473, EPlOGLG00000002563, EPlOGLG00000002646, EPlOGLG00000002682, EPlOGLG00000002833, EPlOGLG00000002853, EPlOGLG00000003595, EPlOGLG00000003616, EPlOGLG00000003622, EPlOGLG00000003634, EPlOGLG00000003642, EPlOGLG00000003643, EPlOGLG00000003654, EPlOGLG00000003656, EPlOGLG00000003675, EPlOGLG00000003682, EPlOGLG00000003684, EPlOGLG00000003688, EPlOGLG00000003692, EPlOGLG00000003694, EPlOGLG00000003699, EPlOGLG00000003704, EPlOGLG00000003706,
EPlOGLG00000003712, EPlOGLG00000003730, EPlOGLG00000003743, EPlOGLG00000003754, EPlOGLG00000003759, EPlOGLG00000003765, EPlOGLG00000003775, EPlOGLG00000003776, EPlOGLG00000003784, EPlOGLG00000003787, EPlOGLG00000003794, EPlOGLG00000003797, EPlOGLG00000003799, EPlOGLG00000003806, EPlOGLG00000003807, EPlOGLG00000003811, EPlOGLG00000003827, EPlOGLG00000003841, EPlOGLG00000003853, EPlOGLG00000003862, EPlOGLG00000003867, EPlOGLG00000003874, EPlOGLG00000003895, EPlOGLG00000003899, EPlOGLG00000003901,
EPlOGLG00000003918, EPlOGLG00000003919, EPlOGLG00000003920, EPlOGLG00000003926, EPlOGLG00000003931, EPlOGLG00000003934, EPlOGLG00000003945, EPlOGLG00000003956, EPlOGLG00000003968, EPlOGLG00000003978, EPlOGLG00000003993, EPlOGLG00000004001, EPlOGLG00000004025, EPlOGLG00000004051, EPlOGLG00000004068, EPlOGLG00000004069, EPlOGLG00000004078, EPlOGLG00000004099, EPlOGLG00000004100, EPlOGLG00000004154, EPlOGLG00000004163, EPlOGLG00000004269, EPlOGLG00000004446, EPlOGLG00000004630, EPlOGLG00000004648,
EPlOGLG00000004651, EPlOGLG00000004691, EPlOGLG00000004700, EPlOGLG00000004748, EPlOGLG00000004801, EPlOGLG00000004866, EPlOGLG00000005066, EPlOGLG00000005116, EPlOGLG00000005234, EPlOGLG00000005253, EPlOGLG00000005388, EPlOGLG00000005398, EPlOGLG00000005492, EPlOGLG00000005588, EPlOGLG00000005725, EPlOGLG00000005783, EPlOGLG00000005846, EPlOGLG00000005858, EPlOGLG00000005982, EPlOGLG00000005992, EPlOGLG00000006010, EPlOGLG00000006061, EPlOGLG00000006113, EPlOGLG00000006232, EPlOGLG00000006239,
EPlOGLG00000006277, EPlOGLG00000006315, EPlOGLG00000006391, EPlOGLG00000006564, EPlOGLG00000006713, EPlOGLG00000006947, EPlOGLG00000007002, EPlOGLG00000007132, EPlOGLG00000007196, EPlOGLG00000007212, EPlOGLG00000007229, EPlOGLG00000007351, EPlOGLG00000007441, EPlOGLG00000007567, EPlOGLG00000007747, EPlOGLG00000007748, EPlOGLG00000007749, EPlOGLG00000007814, EPlOGLG00000007995, EPlOGLG00000008088, EPlOGLG00000008220, EPlOGLG00000008280, EPlOGLG00000008535, EPlOGLG00000008543, EPlOGLG00000008595,
EPlOGLG00000008660, EPlOGLG00000008763, EPlOGLG00000008771, EPlOGLG00000008812, EPlOGLG00000008814, EPlOGLG00000008848, EPlOGLG00000008886, EPlOGLG00000009020, EPlOGLG00000009294, EPlOGLG00000009398, EPlOGLG00000009425, EPlOGLG00000009464, EPlOGLG00000009589, EPlOGLG00000009716, EPlOGLG00000009809, EPlOGLG00000009810, EPlOGLG00000009855, EPlOGLG00000009944, EPlOGLG00000010177, EPlOGLG00000010220, EPlOGLG00000010227, EPlOGLG00000010492, EPlOGLG00000010584, EPlOGLG00000010629, EPlOGLG00000010688,
EPlOGLG00000010917, EPlOGLG00000011102, EPlOGLG00000011171, EPlOGLG00000011212, EPlOGLG00000011249, EPlOGLG00000011266, EPlOGLG00000011360, EPlOGLG00000011368, EPlOGLG00000011371, EPlOGLG00000011632, EPlOGLG00000011847, EPlOGLG00000011921, EPlOGLG00000011975, EPlOGLG00000012099, EPlOGLG00000012397, EPlOGLG00000012422, EPlOGLG00000012470, EPlOGLG00000012613, EPlOGLG00000012696, EPlOGLG00000012729, EPlOGLG00000012818, EPlOGLG00000012834, EPlOGLG00000012864, EPlOGLG00000012946, EPlOGLG00000012953,
EPlOGLG00000013121, EPlOGLG00000013131, EPlOGLG00000013143, EPlOGLG00000013228, EPlOGLG00000013687, EPlOGLG00000013843, EPlOGLG00000014004, EPlOGLG00000014195, EPlOGLG00000014214, EPlOGLG00000014303, EPlOGLG00000014422, EPlOGLG00000014762, EPlOGLG00000014821, EPlOGLG00000014914, EPlOGLG00000015052, EPlOGLG00000015156, EPlOGLG00000015183, EPlOGLG00000015240, EPlOGLG00000015350, EPlOGLG00000015409, EPlOGLG00000015423, EPlOGLG00000015512, EPlOGLG00000015594, EPlOGLG00000015640, EPlOGLG00000015677,
EPlOGLG00000015796, EPlOGLG00000015820, EPlOGLG00000016025, EPlOGLG00000016041, EPlOGLG00000016043, EPlOGLG00000016170, EPlOGLG00000016219, EPlOGLG00000016291, EPlOGLG00000016349, EPlOGLG00000016356, EPlOGLG00000016459, EPlOGLG00000016465, EPlOGLG00000016490, EPlOGLG00000016493, EPlOGLG00000016555, EPlOGLG00000016594, EPlOGLG00000016597, EPlOGLG00000016609, EPlOGLG00000016680, EPlOGLG00000016757, EPlOGLG00000016805, EPlOGLG00000016808, EPlOGLG00000016829, EPlOGLG00000017015, EPlOGLG00000017094,
EPlOGLG00000017128, EPlOGLG00000017429, EPlOGLG00000017472, EPlOGLG00000017555, EPlOGLG00000017576, EPlOGLG00000017671, EPlOGLG00000017722, EPlOGLG00000017799, EPlOGLG00000017882, EPlOGLG00000017960, EPlOGLG00000018056, EPlOGLG00000018067, EPlOGLG00000018124, EPlOGLG00000018141, EPlOGLG00000018317, EPlOGLG00000018344, EPlOGLG00000018386, EPlOGLG00000018450, EPlOGLG00000018565, EPlOGLG00000018807, EPlOGLG00000018858, EPlOGLG00000018940, EPlOGLG00000019009, EPlOGLG00000019053, EPlOGLG00000019100,
EPlOGLG00000019371, EPlOGLG00000019410, EPlOGLG00000019521, EPlOGLG00000019567, EPlOGLG00000019571, EPlOGLG00000019645, EPlOGLG00000019663, EPlOGLG00000019670, EPlOGLG00000019704, EPlOGLG00000019712, EPlOGLG00000019745, EPlOGLG00000019749, EPlOGLG00000019854, EPlOGLG00000019956, EPlOGLG00000020037, EPlOGLG00000020097, EPlOGLG00000020197, EPlOGLG00000020443, EPlOGLG00000020650, EPlOGLG00000020661, EPlOGLG00000020715, EPlOGLG00000021022, EPlOGLG00000021152, EPlOGLG00000021452, EPlOGLG00000021753,
EPlOGLG00000021814, EPlOGLG00000021815, EPlOGLG00000021921, EPlOGLG00000022534, EPlOGLG00000022546, EPlOGLG00000022740, EPlOGLG00000022806, EPlOGLG00000022821, EPlOGLG00000022929, EPlOGLG00000023125, EPlOGLG00000023126, EPlOGLG00000023130, EPlOGLG00000023138, EPlOGLG00000023143, EPlOGLG00000023147, EPlOGLG00000023151, EPlOGLG00000023175, EPlOGLG00000023195, EPlOGLG00000023201, EPlOGLG00000023494, EPlOGLG00000023498, EPlOGLG00000023678, EPlOGLG00000023708, EPlOGLG00000024015, EPlOGLG00000024536,
EPlOGLG00000024555, EPlOGLG00000024677, EPlOGLG00000024692, EPlOGLG00000024711, EPlOGLG00000024855, EPlOGLG00000024880, EPlOGLG00000024896, EPlOGLG00000025002, EPlOGLG00000025042, EPlOGLG00000025211, EPlOGLG00000025710, EPlOGLG00000025711, EPlOGLG00000025808, EPlOGLG00000025819, EPlOGLG00000025840, EPlOGLG00000026009, EPlOGLG00000026081, EPlOGLG00000026231, EPlOGLG00000026266, EPlOGLG00000026303, EPlOGLG00000026366, EPlOGLG00000026390, EPlOGLG00000026688, EPlOGLG00000026690, EPlOGLG00000026745,
EPlOGLG00000026995, EPlOGLG00000027092, EPlOGLG00000027103, EPlOGLG00000027110, EPlOGLG00000027128, EPlOGLG00000027131, EPlOGLG00000027156, EPlOGLG00000027158, EPlOGLG00000027166, EPlOGLG00000027173, EPlOGLG00000027193, EPlOGLG00000027299, EPlOGLG00000027311, EPlOGLG00000027343, EPlOGLG00000027392, EPlOGLG00000027394, EPlOGLG00000027406, EPlOGLG00000027479, EPlOGLG00000027542, EPlOGLG00000027628, EPlOGLG00000027658, EPlOGLG00000027681, EPlOGLG00000027806, EPlOGLG00000027816, EPlOGLG00000027880,
EPlOGLG00000028427, EPlOGLG00000028468, EPlOGLG00000028638, EPlOGLG00000028649, EPlOGLG00000028681, EPlOGLG00000028712, EPlOGLG00000028730, EPlOGLG00000028734, EPlOGLG00000028853, EPlOGLG00000028982, EPlOGLG00000029022, EPlOGLG00000029165, EPlOGLG00000029237, EPlOGLG00000029243, EPlOGLG00000029264, EPlOGLG00000029430, EPlOGLG00000029501, EPlOGLG00000029542, EPlOGLG00000029543, EPlOGLG00000029554, EPlOGLG00000029560, EPlOGLG00000029631, EPlOGLG00000029721, EPlOGLG00000029736, EPlOGLG00000029877,
EPlOGLG00000030001, EPlOGLG00000030043, EPlOGLG00000030135, EPlOGLG00000030340, EPlOGLG00000030399, EPlOGLG00000030416, EPlOGLG00000030456, EPlOGLG00000030524, EPlOGLG00000030548, EPlOGLG00000030619, EPlOGLG00000030642, EPlOGLG00000030730, EPlOGLG00000031111, EPlOGLG00000031139, EPlOGLG00000031359, EPlOGLG00000031486, EPlOGLG00000031557, EPlOGLG00000031769, EPlOGLG00000031990, EPlOGLG00000032088, EPlOGLG00000032094, EPlOGLG00000032360, EPlOGLG00000032383, EPlOGLG00000032385, EPlOGLG00000032554,
EPlOGLG00000032817, EPlOGLG00000032891, EPlOGLG00000032893, EPlOGLG00000032894, EPlOGLG00000032960, EPlOGLG00000032971, EPlOGLG00000032998, EPlOGLG00000033089, EPlOGLG00000033105, EPlOGLG00000033139, EPlOGLG00000033206, EPlOGLG00000033214, EPlOGLG00000033228, EPlOGLG00000033563, EPlOGLG00000033597, EPlOGLG00000033598, EPlOGLG00000033626, EPlOGLG00000033751, EPlOGLG00000033779, EPlOGLG00000033781, EPlOGLG00000033896, EPlOGLG00000033958, EPlOGLG00000033978, EPlOGLG00000033996, EPlOGLG00000034133,
EPlOGLG00000034211, EPlOGLG00000034541, EPlOGLG00000034745, EPlOGLG00000034987, EPlOGLG00000035167, EPlOGLG00000035269, EPlOGLG00000035278, EPlOGLG00000035284, EPlOGLG00000035305, EPlOGLG00000035311, EPlOGLG00000035487, EPlOGLG00000035496, EPlOGLG00000035654, EPlOGLG00000035702, EPlOGLG00000035748, EPlOGLG00000035817, EPlOGLG00000036534, EPlOGLG00000036551, EPlOGLG00000036862, EPlOGLG00000037361, EPlOGLG00000037387, EPlOGLG00000037432, EPlOGLG00000037510, EPlOGLG00000037683, EPlOGLG00000037784,
EPlOGLG00000038084, EPlOGLG00000038407, EPlOGLG00000038483, EPlOGLG00000038501, EPlOGLG00000038518, EPlOGLG00000038883, EPlOGLG00000039058, EPlOGLG00000039069, EPlOGLG00000039188, EPlOGLG00000039262, EPlOGLG00000039336, EPlOGLG00000039345, EPlOGLG00000039415, EPlOGLG00000039466, EPlOGLG00000039570, EPlOGLG00000039845, EPlOGLG00000039862, EPlOGLG00000039871, EPlOGLG00000040001, EPlOGLG00000040087, EPlOGLG00000040096, EPlOGLG00000040283, EPlOGLG00000040339, EPlOGLG00000040413, EPlOGLG00000040481,
EPlOGLG00000040543, EPlOGLG00000040591, EPlOGLG00000040614, EPlOGLG00000040665, EPlOGLG00000040687, EPlOGLG00000040863, EPlOGLG00000040906, EPlOGLG00000040933, EPlOGLG00000040949, EPlOGLG00000041166, EPlOGLG00000041177, ORGLA01G0008400, ORGLA01G0011500, ORGLA01G0018600, ORGLA01G0020900, ORGLA01G0025500, ORGLA01G0026800, ORGLA01G0030600, ORGLA01G0063000, ORGLA01G0063300, ORGLA01G0082400, ORGLA01G0088000, ORGLA01G0090700, ORGLA01G0090800, ORGLA01G0095700,
ORGLA01G0115800, ORGLA01G0122400, ORGLA01G0127200, ORGLA01G0145900, ORGLA01G0151600, ORGLA01G0153700, ORGLA01G0156000, ORGLA01G0158700, ORGLA01G0168400, ORGLA01G0188000, ORGLA01G0189000, ORGLA01G0214000, ORGLA01G0217700, ORGLA01G0240400, ORGLA01G0246500, ORGLA01G0250900, ORGLA01G0263400, ORGLA01G0307100, ORGLA01G0308000, ORGLA01G0316000, ORGLA01G0324400, ORGLA01G0329300, ORGLA01G0331000, ORGLA01G0336400, ORGLA01G0342700,
ORGLA01G0364100, ORGLA01G0370600, ORGLA01G0373200, ORGLA01G0380100, ORGLA01G0380300, ORGLA01G0386500, ORGLA01G0398100, ORGLA01G0404200, ORGLA02G0000800, ORGLA02G0002000, ORGLA02G0006500, ORGLA02G0007400, ORGLA02G0013000, ORGLA02G0015700, ORGLA02G0020900, ORGLA02G0023400, ORGLA02G0025800, ORGLA02G0028300, ORGLA02G0030000, ORGLA02G0032400, ORGLA02G0037800, ORGLA02G0040600, ORGLA02G0041200, ORGLA02G0054000, ORGLA02G0083600,
ORGLA02G0089500, ORGLA02G0100300, ORGLA02G0101500, ORGLA02G0115300, ORGLA02G0142700, ORGLA02G0150200, ORGLA02G0161100, ORGLA02G0163500, ORGLA02G0167600, ORGLA02G0170400, ORGLA02G0174800, ORGLA02G0177500, ORGLA02G0189400, ORGLA02G0215900, ORGLA02G0221600, ORGLA02G0229700, ORGLA02G0241600, ORGLA02G0244500, ORGLA02G0273100, ORGLA02G0273200, ORGLA02G0277000, ORGLA02G0283300, ORGLA02G0297300, ORGLA02G0298500, ORGLA02G0303100,
ORGLA02G0328300, ORGLA02G0335200, ORGLA02G0345600, ORGLA02G0355700, ORGLA03G0000900, ORGLA03G0005100, ORGLA03G0013100, ORGLA03G0030500, ORGLA03G0030700, ORGLA03G0037500, ORGLA03G0064300, ORGLA03G0074700, ORGLA03G0081400, ORGLA03G0093100, ORGLA03G0095600, ORGLA03G0116500, ORGLA03G0150900, ORGLA03G0159800, ORGLA03G0186400, ORGLA03G0188200, ORGLA03G0195800, ORGLA03G0209400, ORGLA03G0213200, ORGLA03G0226800, ORGLA03G0231600,
ORGLA03G0233200, ORGLA03G0249200, ORGLA03G0250600, ORGLA03G0273500, ORGLA03G0282600, ORGLA03G0285500, ORGLA03G0291200, ORGLA03G0299400, ORGLA03G0341300, ORGLA03G0346000, ORGLA03G0362600, ORGLA03G0364600, ORGLA03G0368400, ORGLA03G0379000, ORGLA03G0381400, ORGLA03G0382000, ORGLA03G0385800, ORGLA04G0002400, ORGLA04G0003500, ORGLA04G0006100, ORGLA04G0016600, ORGLA04G0019600, ORGLA04G0021300, ORGLA04G0059200, ORGLA04G0072500,
ORGLA04G0082000, ORGLA04G0091700, ORGLA04G0145300, ORGLA04G0168200, ORGLA04G0183100, ORGLA04G0189200, ORGLA04G0199400, ORGLA04G0210800, ORGLA04G0240100, ORGLA04G0241800, ORGLA05G0000600, ORGLA05G0005700, ORGLA05G0007100, ORGLA05G0008300, ORGLA05G0009100, ORGLA05G0017500, ORGLA05G0025000, ORGLA05G0026300, ORGLA05G0027200, ORGLA05G0041600, ORGLA05G0042600, ORGLA05G0046700, ORGLA05G0058200, ORGLA05G0062900, ORGLA05G0071000,
ORGLA05G0082700, ORGLA05G0114500, ORGLA05G0114700, ORGLA05G0120300, ORGLA05G0121200, ORGLA05G0122900, ORGLA05G0123500, ORGLA05G0124400, ORGLA05G0125500, ORGLA05G0139300, ORGLA05G0142200, ORGLA05G0142400, ORGLA05G0144500, ORGLA05G0152000, ORGLA05G0167400, ORGLA05G0172800, ORGLA05G0176000, ORGLA05G0196300, ORGLA05G0204200, ORGLA05G0205600, ORGLA05G0224100, ORGLA05G0237500, ORGLA05G0239000, ORGLA06G0018200, ORGLA06G0019000,
ORGLA06G0019100, ORGLA06G0022300, ORGLA06G0022700, ORGLA06G0023900, ORGLA06G0035000, ORGLA06G0044400, ORGLA06G0048000, ORGLA06G0048100, ORGLA06G0054700, ORGLA06G0068900, ORGLA06G0074000, ORGLA06G0081000, ORGLA06G0081900, ORGLA06G0084100, ORGLA06G0092700, ORGLA06G0098400, ORGLA06G0105100, ORGLA06G0127100, ORGLA06G0133500, ORGLA06G0144800, ORGLA06G0148800, ORGLA06G0153000, ORGLA06G0168900, ORGLA06G0173500, ORGLA06G0179000,
ORGLA06G0181500, ORGLA06G0186500, ORGLA06G0191900, ORGLA06G0194500, ORGLA06G0212200, ORGLA06G0212300, ORGLA06G0246400, ORGLA06G0292200, ORGLA06G0301600, ORGLA07G0003100, ORGLA07G0017800, ORGLA07G0027800, ORGLA07G0042900, ORGLA07G0118100, ORGLA07G0119600, ORGLA07G0124600, ORGLA07G0126100, ORGLA07G0146000, ORGLA07G0149400, ORGLA07G0151000, ORGLA07G0163600, ORGLA07G0185900, ORGLA07G0189100, ORGLA07G0202100, ORGLA07G0203000,
ORGLA07G0216100, ORGLA07G0227900, ORGLA07G0228000, ORGLA07G0237100, ORGLA07G0247400, ORGLA07G0260700, ORGLA07G0265800, ORGLA07G0267000, ORGLA08G0005000, ORGLA08G0009600, ORGLA08G0010300, ORGLA08G0022100, ORGLA08G0023500, ORGLA08G0028900, ORGLA08G0042600, ORGLA08G0046400, ORGLA08G0061700, ORGLA08G0072100, ORGLA08G0092200, ORGLA08G0095900, ORGLA08G0115800, ORGLA08G0128000, ORGLA08G0128700, ORGLA08G0184100, ORGLA08G0184200,
ORGLA08G0190200, ORGLA08G0196200, ORGLA08G0198500, ORGLA08G0209300, ORGLA08G0217900, ORGLA08G0221800, ORGLA08G0226700, ORGLA08G0228400, ORGLA08G0231600, ORGLA08G0232500, ORGLA09G0001000, ORGLA09G0031700, ORGLA09G0049800, ORGLA09G0054500, ORGLA09G0058300, ORGLA09G0060000, ORGLA09G0062600, ORGLA09G0068600, ORGLA09G0079300, ORGLA09G0083900, ORGLA09G0090300, ORGLA09G0101000, ORGLA09G0109400, ORGLA09G0112600, ORGLA09G0129800,
ORGLA09G0134800, ORGLA09G0134900, ORGLA09G0152700, ORGLA09G0161300, ORGLA09G0164600, ORGLA09G0180000, ORGLA10G0000300, ORGLA10G0000600, ORGLA10G0001000, ORGLA10G0011400, ORGLA10G0017200, ORGLA10G0017500, ORGLA10G0018600, ORGLA10G0044200, ORGLA10G0076900, ORGLA10G0095700, ORGLA10G0098000, ORGLA10G0108800, ORGLA10G0114300, ORGLA10G0116200, ORGLA10G0119700, ORGLA10G0122900, ORGLA10G0130800, ORGLA10G0132100, ORGLA10G0143300,
ORGLA10G0147000, ORGLA10G0168500, ORGLA11G0002800, ORGLA11G0017800, ORGLA11G0029500, ORGLA11G0034000, ORGLA11G0046200, ORGLA11G0049500, ORGLA11G0057100, ORGLA11G0061900, ORGLA11G0065000, ORGLA11G0065500, ORGLA11G0074100, ORGLA11G0081000, ORGLA11G0082200, ORGLA11G0087000, ORGLA11G0090900, ORGLA11G0096600, ORGLA11G0096800, ORGLA11G0098100, ORGLA11G0098900, ORGLA11G0110200, ORGLA11G0123400, ORGLA11G0140900, ORGLA11G0146200,
ORGLA11G0150700, ORGLA11G0151100, ORGLA11G0151900, ORGLA11G0153300, ORGLA11G0156700, ORGLA11G0159700, ORGLA11G0165100, ORGLA11G0165400, ORGLA11G0167200, ORGLA11G0170800, ORGLA11G0175700, ORGLA11G0184000, ORGLA11G0188100, ORGLA11G0188500, ORGLA11G0198500, ORGLA11G0215700, ORGLA11G0218900, ORGLA11G0219600, ORGLA11G0219700, ORGLA11G0222900, ORGLA12G0002600, ORGLA12G0004500, ORGLA12G0024000, ORGLA12G0026800, ORGLA12G0040700,
ORGLA12G0053200, ORGLA12G0055700, ORGLA12G0057100, ORGLA12G0094600, ORGLA12G0098700, ORGLA12G0111700, ORGLA12G0115500, ORGLA12G0116300, ORGLA12G0118900, ORGLA12G0135400, ORGLA12G0136400, ORGLA12G0138500, ORGLA12G0139400, ORGLA12G0141700, ORGLA12G0143100, ORGLA12G0168000, ORGLA12G0172800, ORGLA12G0175000, ORGLA12G0200400, ORGLA12G0200500, ORGLA12G0206000, rpl22

Regulon: ORGLA05G0099300 targets
